Gut microbiome atlas model msp_0121: Carbon fixation in photosynthetic organisms
Organism: Oscillibacter sp. CAG:241 62 21 (metagenomic species pangenome msp_0121)
5 reactions.
The model file names no subsystems; reactions are grouped by the subsystem or pathway that their identifiers have in BiGG, VMH, KEGG or MetaCyc, so a group may be only a fragment of its pathway.

- H2O + CO2 + D-Ribulose 1,5-bisphosphate -> 2 H+ + 2 3-Phosphoglycerate in the cytosol. D-Ribulose 1,5-bisphosphate carboxy-lyase (dimerizing) (EC 4.1.1.39), no gene assigned.
- Phosphate + H+ + D-fructose-6-phosphate -> H2O + Acetylphosphate + D-Erythrose4-phosphate in the cytosol. D-Fructose-6-phosphate D-erythrose-4-phosphate-lyase (EC 4.1.2.9, 4.1.2.22), no gene assigned.
- D-fructose-6-phosphate + Glyceraldehyde3-phosphate <-> D-Xylulose5-phosphate + D-Erythrose4-phosphate in the cytosol. D-Fructose 6-phosphate:D-glyceraldehyde-3-phosphate glycolaldehyde (EC 2.2.1.1), no gene assigned.
- Sedoheptulose 1,7-bisphosphate <-> Glycerone-phosphate + D-Erythrose4-phosphate in the cytosol. Sedoheptulose 1,7-bisphosphate D-glyceraldehyde-3-phosphate-lyase (EC 4.1.2.13), no gene assigned.
- ATP + Volemulose -> ADP + Sedoheptulose7-phosphate in the cytosol. ATP:sedoheptulose 7-phosphate (EC 2.7.1.14), no gene assigned.